MapMan bin: Solute transport > carrier-mediated transport > DMT superfamily > NST-TPT group > nucleotide sugar transporter (GONST1/2/3/4)
Species: Setaria italica
Database: MapMan bin assignment (PLAZA 5.0)
Identifier: 24.2.1.1.4
Parent bin: Solute transport > carrier-mediated transport > DMT superfamily > NST-TPT group

Genes assigned to this bin (5):
Seita.2G173200 Seita.6G007300 Seita.6G125800 Seita.9G028200 Seita.9G490600
